Fatty acid elongation in Psychrobacter glaciei
Subsystem of Psychrobacter_glaciei_A18_bc62__testmultiplegenomes_RAST_fbamodel_SEED_model (TheMEMOLab/SalmonMicrobialGenomeAtlas_SMGA), a genome-scale metabolic model of Psychrobacter glaciei. It holds 14 reactions and 14 genes.
The model file names no subsystems; reactions are grouped by the subsystem or pathway that their identifiers have in BiGG, VMH, KEGG or MetaCyc, so a group may be only a fragment of its pathway.

reaction | equation | compartment | EC | gene rule | PMID
rxn03240_c0: (S)-3-Hydroxyhexadecanoyl-CoA hydro-lyase | (S)-3-Hydroxyhexadecanoyl-CoA <=> H2O + (2E)-Hexadecenoyl-CoA | cytosol_0 | 4.2.1.17, 4.2.1.74 | (Psychrobacter_glaciei_A18_bc62__testmultiplegenomes.RAST.CDS.2725 or Psychrobacter_glaciei_A18_bc62__testmultiplegenomes.RAST.CDS.41 or Psychrobacter_glaciei_A18_bc62__testmultiplegenomes.RAST.CDS.2217 or Psychrobacter_glaciei_A18_bc62__testmultiplegenomes.RAST.CDS.1494 or Psychrobacter_glaciei_A18_bc62__testmultiplegenomes.RAST.CDS.1666) or Psychrobacter_glaciei_A18_bc62__testmultiplegenomes.RAST.CDS.1442 | -
rxn03249_c0: (S)-Hydroxyhexanoyl-CoA:NAD+ oxidoreductase | NAD + (S)-Hydroxyhexanoyl-CoA <=> NADH + H+ + 3-Oxohexanoyl-CoA | cytosol_0 | 1.1.1.211, 1.1.1.35 | Psychrobacter_glaciei_A18_bc62__testmultiplegenomes.RAST.CDS.1494 or Psychrobacter_glaciei_A18_bc62__testmultiplegenomes.RAST.CDS.750 or Psychrobacter_glaciei_A18_bc62__testmultiplegenomes.RAST.CDS.41 or Psychrobacter_glaciei_A18_bc62__testmultiplegenomes.RAST.CDS.1216 | -
rxn00874_c0: butanoyl CoA acetyl CoA C butanoyltransferase | Acetyl-CoA + Butyryl-CoA <=> CoA + 3-Oxohexanoyl-CoA | cytosol_0 | 2.3.1.16, 2.3.1.9 | (Psychrobacter_glaciei_A18_bc62__testmultiplegenomes.RAST.CDS.749 or Psychrobacter_glaciei_A18_bc62__testmultiplegenomes.RAST.CDS.42 or Psychrobacter_glaciei_A18_bc62__testmultiplegenomes.RAST.CDS.2349 or Psychrobacter_glaciei_A18_bc62__testmultiplegenomes.RAST.CDS.903) or (Psychrobacter_glaciei_A18_bc62__testmultiplegenomes.RAST.CDS.2349 or Psychrobacter_glaciei_A18_bc62__testmultiplegenomes.RAST.CDS.749 or Psychrobacter_glaciei_A18_bc62__testmultiplegenomes.RAST.CDS.1493) | -
rxn03250_c0: (S)-Hydroxyhexanoyl-CoA hydro-lyase | (S)-Hydroxyhexanoyl-CoA <=> H2O + (2E)-Hexenoyl-CoA | cytosol_0 | 4.2.1.-, 4.2.1.17, 4.2.1.74 | Psychrobacter_glaciei_A18_bc62__testmultiplegenomes.RAST.CDS.1442 or (Psychrobacter_glaciei_A18_bc62__testmultiplegenomes.RAST.CDS.1494 or Psychrobacter_glaciei_A18_bc62__testmultiplegenomes.RAST.CDS.1666 or Psychrobacter_glaciei_A18_bc62__testmultiplegenomes.RAST.CDS.2217 or Psychrobacter_glaciei_A18_bc62__testmultiplegenomes.RAST.CDS.41 or Psychrobacter_glaciei_A18_bc62__testmultiplegenomes.RAST.CDS.2725) | -
rxn03248_c0: Hexanoyl-CoA:acetyl-CoA C-acyltransferase | Acetyl-CoA + Hexanoyl-CoA <=> CoA + 3-Oxooctanoyl-CoA | cytosol_0 | 2.3.1.16 | Psychrobacter_glaciei_A18_bc62__testmultiplegenomes.RAST.CDS.42 or Psychrobacter_glaciei_A18_bc62__testmultiplegenomes.RAST.CDS.749 or Psychrobacter_glaciei_A18_bc62__testmultiplegenomes.RAST.CDS.903 or Psychrobacter_glaciei_A18_bc62__testmultiplegenomes.RAST.CDS.2349 | -
rxn03245_c0: (S)-Hydroxydecanoyl-CoA hydro-lyase | (S)-Hydroxydecanoyl-CoA <=> H2O + (2E)-Decenoyl-CoA | cytosol_0 | 4.2.1.17, 4.2.1.74 | (Psychrobacter_glaciei_A18_bc62__testmultiplegenomes.RAST.CDS.1666 or Psychrobacter_glaciei_A18_bc62__testmultiplegenomes.RAST.CDS.1494 or Psychrobacter_glaciei_A18_bc62__testmultiplegenomes.RAST.CDS.2217 or Psychrobacter_glaciei_A18_bc62__testmultiplegenomes.RAST.CDS.41 or Psychrobacter_glaciei_A18_bc62__testmultiplegenomes.RAST.CDS.2725) or Psychrobacter_glaciei_A18_bc62__testmultiplegenomes.RAST.CDS.1442 | -
rxn02911_c0: (S)-3-Hydroxydodecanoyl-CoA hydro-lyase | (S)-3-Hydroxydodecanoyl-CoA <=> H2O + (2E)-Dodecenoyl-CoA | cytosol_0 | 4.2.1.17, 4.2.1.74 | (Psychrobacter_glaciei_A18_bc62__testmultiplegenomes.RAST.CDS.1666 or Psychrobacter_glaciei_A18_bc62__testmultiplegenomes.RAST.CDS.1494 or Psychrobacter_glaciei_A18_bc62__testmultiplegenomes.RAST.CDS.2217 or Psychrobacter_glaciei_A18_bc62__testmultiplegenomes.RAST.CDS.41 or Psychrobacter_glaciei_A18_bc62__testmultiplegenomes.RAST.CDS.2725) or Psychrobacter_glaciei_A18_bc62__testmultiplegenomes.RAST.CDS.1442 | -
rxn02680_c0: Octanoyl-CoA:acetyl-CoA C-acyltransferase | Acetyl-CoA + Octanoyl-CoA <=> CoA + 3-Oxodecanoyl-CoA | cytosol_0 | 2.3.1.16 | (Psychrobacter_glaciei_A18_bc62__testmultiplegenomes.RAST.CDS.42 or Psychrobacter_glaciei_A18_bc62__testmultiplegenomes.RAST.CDS.749 or Psychrobacter_glaciei_A18_bc62__testmultiplegenomes.RAST.CDS.2349 or Psychrobacter_glaciei_A18_bc62__testmultiplegenomes.RAST.CDS.903) or (Psychrobacter_glaciei_A18_bc62__testmultiplegenomes.RAST.CDS.2349 or Psychrobacter_glaciei_A18_bc62__testmultiplegenomes.RAST.CDS.903 or Psychrobacter_glaciei_A18_bc62__testmultiplegenomes.RAST.CDS.749 or Psychrobacter_glaciei_A18_bc62__testmultiplegenomes.RAST.CDS.42) | -
rxn02804_c0: myristoyl-CoA:acetylCoA C-myristoyltransferase | Acetyl-CoA + Myristoyl-CoA <=> CoA + 3-Oxopalmitoyl-CoA | cytosol_0 | 2.3.1.155, 2.3.1.16 | Psychrobacter_glaciei_A18_bc62__testmultiplegenomes.RAST.CDS.2349 or Psychrobacter_glaciei_A18_bc62__testmultiplegenomes.RAST.CDS.903 or Psychrobacter_glaciei_A18_bc62__testmultiplegenomes.RAST.CDS.42 or Psychrobacter_glaciei_A18_bc62__testmultiplegenomes.RAST.CDS.749 | -
rxn03247_c0: (S)-Hydroxyoctanoyl-CoA hydro-lyase | (S)-Hydroxyoctanoyl-CoA <=> H2O + (2E)-Octenoyl-CoA | cytosol_0 | 4.2.1.17, 4.2.1.74 | (Psychrobacter_glaciei_A18_bc62__testmultiplegenomes.RAST.CDS.2725 or Psychrobacter_glaciei_A18_bc62__testmultiplegenomes.RAST.CDS.41 or Psychrobacter_glaciei_A18_bc62__testmultiplegenomes.RAST.CDS.2217 or Psychrobacter_glaciei_A18_bc62__testmultiplegenomes.RAST.CDS.1494 or Psychrobacter_glaciei_A18_bc62__testmultiplegenomes.RAST.CDS.1666) or Psychrobacter_glaciei_A18_bc62__testmultiplegenomes.RAST.CDS.1442 | -
rxn03243_c0: Decanoyl-CoA:acetyl-CoA C-acyltransferase | Acetyl-CoA + Decanoyl-CoA <=> CoA + 3-Oxododecanoyl-CoA | cytosol_0 | 2.3.1.16 | (Psychrobacter_glaciei_A18_bc62__testmultiplegenomes.RAST.CDS.903 or Psychrobacter_glaciei_A18_bc62__testmultiplegenomes.RAST.CDS.2349 or Psychrobacter_glaciei_A18_bc62__testmultiplegenomes.RAST.CDS.749 or Psychrobacter_glaciei_A18_bc62__testmultiplegenomes.RAST.CDS.42) or (Psychrobacter_glaciei_A18_bc62__testmultiplegenomes.RAST.CDS.903 or Psychrobacter_glaciei_A18_bc62__testmultiplegenomes.RAST.CDS.2349 or Psychrobacter_glaciei_A18_bc62__testmultiplegenomes.RAST.CDS.42 or Psychrobacter_glaciei_A18_bc62__testmultiplegenomes.RAST.CDS.749) | -
rxn00943_c0: Palmitoyl-CoA hydrolase | H2O + Palmitoyl-CoA => CoA + H+ + Palmitate | cytosol_0 | 3.1.2.2, 3.1.2.22 | Psychrobacter_glaciei_A18_bc62__testmultiplegenomes.RAST.CDS.2968 | -
rxn03241_c0: (S)-3-Hydroxytetradecanoyl-CoA hydro-lyase | (S)-3-Hydroxytetradecanoyl-CoA <=> H2O + (2E)-Tetradecenoyl-CoA | cytosol_0 | 4.2.1.17, 4.2.1.74 | (Psychrobacter_glaciei_A18_bc62__testmultiplegenomes.RAST.CDS.1666 or Psychrobacter_glaciei_A18_bc62__testmultiplegenomes.RAST.CDS.1494 or Psychrobacter_glaciei_A18_bc62__testmultiplegenomes.RAST.CDS.2217 or Psychrobacter_glaciei_A18_bc62__testmultiplegenomes.RAST.CDS.41 or Psychrobacter_glaciei_A18_bc62__testmultiplegenomes.RAST.CDS.2725) or Psychrobacter_glaciei_A18_bc62__testmultiplegenomes.RAST.CDS.1442 | -
rxn06510_c0: Lauroyl-CoA:acetyl-CoA C-acyltransferase | Acetyl-CoA + Lauroyl-CoA <=> CoA + 3-Oxotetradecanoyl-CoA | cytosol_0 | 2.3.1.16 | (Psychrobacter_glaciei_A18_bc62__testmultiplegenomes.RAST.CDS.903 or Psychrobacter_glaciei_A18_bc62__testmultiplegenomes.RAST.CDS.2349 or Psychrobacter_glaciei_A18_bc62__testmultiplegenomes.RAST.CDS.749 or Psychrobacter_glaciei_A18_bc62__testmultiplegenomes.RAST.CDS.42) or (Psychrobacter_glaciei_A18_bc62__testmultiplegenomes.RAST.CDS.42 or Psychrobacter_glaciei_A18_bc62__testmultiplegenomes.RAST.CDS.749 or Psychrobacter_glaciei_A18_bc62__testmultiplegenomes.RAST.CDS.903 or Psychrobacter_glaciei_A18_bc62__testmultiplegenomes.RAST.CDS.2349) | -